A KEGG organism pathway
Organism: Malurus melanocephalus (red-backed fairy wren) (Eukaryotes > Animals > Birds > Passeriformes)
Projected from a reference pathway through KEGG orthologs, so not all of it need apply to this organism.

Interactions and regulation (reference wiring, genes placed by orthology):
* Key: -> activation, -| inhibition, => induced expression, =| repressed expression, --- binding, -+- dissociation, ..> indirect effect, -/- lost interaction, ... state change.
* 130588111 [DNAJB1] -| DNAJC3
* DNAJC3 -| EIF2AK2
* EIF2AK2 phosphorylates EIF2S1
* TRIM25 -> RIGI (ubiquitination)
* RIGI -> MAVS
* MAVS -> IKBKB/130582408 [IKBKA] (indirect effect)
* MAVS -> TRAF3
* IKBKB/130582408 [IKBKA] phosphorylates NFKBIA/130586520 [NFKBIB]
* NFKBIA/130586520 [NFKBIB] -+- NFKB1
* NFKB1 => 130585266 [IL1B]; IL6; IL12B; 130588477 [TNF]; 130582875 [IL8]/130582876 [IL8]/130582877 [IL8]; 130573232 [IFNA]; 130575640 [IFNB]/130573264 [IFNB]
* TRAF3 -> the complex of TBK1 + IKBKE
* TLR4 -> TICAM1
* TICAM1 -> IKBKB/130582408 [IKBKA] (indirect effect)
* TLR7/130585495 [TLR7] -> MYD88
* MYD88 -> IRAK4
* IRAK4 -> IKBKB/130582408 [IKBKA]; 130582408 [IKBKA]
* 130582408 [IKBKA] is linked to IRF7 (relation type not given)
* IRF7 => 130573232 [IFNA]; 130575640 [IFNB]/130573264 [IFNB]
* TLR3 -> TICAM1
* IFIH1 -> MAVS
* 130573232 [IFNA] -> IFNAR1/IFNAR2
* IFNAR1/IFNAR2 --- JAK1
* JAK1 -> STAT1 (phosphorylation)
* 130575640 [IFNB]/130573264 [IFNB] -> IFNAR1/IFNAR2
* IFNG -> IFNGR1/130583755 [IFNGR2]
* IFNGR1/130583755 [IFNGR2] --- JAK1/JAK2
* JAK1/JAK2 -> STAT1 (phosphorylation)
* SOCS3 -| STAT1
* TNFSF10 -> 130587541 [TNFRSF10A_B]
* 130587541 [TNFRSF10A_B] -> the complex of FADD + TRADD
* the complex of FADD + TRADD -> 130579140 [CASP8]/130579159 [CASP8]
* 130579140 [CASP8]/130579159 [CASP8] -> BID; CASP3
* BID -> BAX
* BAX -> 130573198 [CYC]
* 130573198 [CYC] -> CASP9
* CASP9 -> CASP3
* PIK3R2 group (PIK3R2, PIK3R3, PIK3CA, PIK3CD, PIK3CB, 130572286 [PIK3R1_2_3], 130582513 [PIK3R1_2_3]) -> Phosphatidylinositol-3,4,5-trisphosphate
* Phosphatidylinositol-3,4,5-trisphosphate -> AKT3/AKT1/130587587 [AKT]
* CIITA => 130587010 [MHC2] group (130587010 [MHC2], 130587298 [MHC2], 130587794 [MHC2], 130587795 [MHC2], 130588442 [MHC2], 130588576 [MHC2], 130588593 [MHC2])
* FASLG -> FAS
* FAS -> the complex of FADD + TRADD
* RSAD2 -| FDPS
* APAF1 -> CASP9
* PRKCA -> RAF1 (indirect effect)
* RAF1 -> MAP2K1/MAP2K2 (phosphorylation)
* MAP2K1/MAP2K2 -> MAPK1 (phosphorylation)

Genes:
* 130575978: plasminogen-like isoform X1 [K01315; EC 3.4.21.7]
* 130572609: plasminogen-like isoform X1 [K01315; EC 3.4.21.7]
* 130579208: LOW QUALITY PROTEIN: cationic trypsin-3-like [K01312; EC 3.4.21.4]
* TMPRSS2 (130578116): transmembrane protease serine 2 [K09633; EC 3.4.21.122]
* TMPRSS4 (130583265): transmembrane protease serine 4 [K09635; EC 3.4.21.-]
* PRKCB (130576489): protein kinase C beta type isoform X1 [K19662; EC 2.7.11.13]
* RNASEL (130583584): 2-5A-dependent ribonuclease [K01165]
* 130588111: dnaJ homolog subfamily B member 1-like [K09507]
* DNAJC3 (130573647): dnaJ homolog subfamily C member 3 [K09523]
* EIF2AK2 (130588839): interferon-induced, double-stranded RNA-activated protein kinase [K16195; EC 2.7.11.1]
* EIF2S1 (130574313): eukaryotic translation initiation factor 2 subunit 1 [K03237]
* TRIM25 (130575134): E3 ubiquitin/ISG15 ligase TRIM25 [K10652; EC 2.3.2.27]
* RIGI (130577580): antiviral innate immune response receptor RIG-I [K12646; EC 5.6.2.6]
* IFIH1 (130574424): interferon-induced helicase C domain-containing protein 1 [K12647; EC 5.6.2.6]
* NLRX1 (130584697): NLR family member X1 isoform X1 [K12653]
* MAVS (130575428): mitochondrial antiviral-signaling protein [K12648]
* 130582408: inhibitor of nuclear factor kappa-B kinase subunit alpha [K04467; EC 2.7.11.10]
* IKBKB (130584481): inhibitor of nuclear factor kappa-B kinase subunit beta isoform X1 [K07209; EC 2.7.11.10]
* 130586520: NF-kappa-B inhibitor beta-like [K02581]
* NFKBIA (130573545): NF-kappa-B inhibitor alpha [K04734]
* NFKB1 (130584261): nuclear factor NF-kappa-B p105 subunit [K02580]
* TLR3 (130575957): toll-like receptor 3 [K05401]
* TICAM1 (130585555): TIR domain-containing adapter molecule 1 [K05842]
* TRAF3 (130573359): TNF receptor-associated factor 3 isoform X1 [K03174]
* TBK1 (130579914): serine/threonine-protein kinase TBK1 isoform X1 [K05410; EC 2.7.11.10]
* IKBKE (130586693): inhibitor of nuclear factor kappa-B kinase subunit epsilon [K07211; EC 2.7.11.10]
* CREBBP (130577217): CREB-binding protein isoform X1 [K04498; EC 2.3.1.48]
* EP300 (130587957): histone acetyltransferase p300 [K04498; EC 2.3.1.48]
* TLR4 (130580416): toll-like receptor 4 [K10160]
* 130585495: toll-like receptor 7 [K05404]
* TLR7 (130588546): toll-like receptor 7 [K05404]
* MYD88 (130573168): myeloid differentiation primary response protein MyD88 [K04729]
* IRAK4 (130573609): interleukin-1 receptor-associated kinase 4 [K04733; EC 2.7.11.1]
* IRF7 (130576644): interferon regulatory factor 7 [K09447]
* 130585266: interleukin-1 beta-like isoform X1 [K04519]
* IL6 (130584730): interleukin-6 [K05405]
* IL12B (130583417): interleukin-12 subunit beta [K05425]
* 130588477: tumor necrosis factor-like [K03156]
* 130582875: interleukin-8-like [K10030]
* 130582876: interleukin-8 [K10030]
* 130582877: interleukin-8-like [K10030]
* 130573232: interferon alpha-2-like [K05414]
* 130575640: interferon-like [K05415]
* 130573264: interferon-like [K05415]
* IFNAR1 (130583758): interferon alpha/beta receptor 1 [K05130]
* IFNAR2 (130583760): interferon alpha/beta receptor 2 [K05131]
* JAK1 (130576053): tyrosine-protein kinase JAK1 [K11217; EC 2.7.10.2]
* SOCS3 (130582009): suppressor of cytokine signaling 3 [K04696]
* STAT1 (130578196): signal transducer and activator of transcription 1-alpha/beta [K11220]
* 130578113: interferon-induced GTP-binding protein Mx-like [K14754]
* ADAR (130583192): double-stranded RNA-specific adenosine deaminase isoform X1 [K12968; EC 3.5.4.37]
* IFNG (130580121): interferon gamma [K04687]
* IFNGR1 (130576340): interferon gamma receptor 1 [K05132]
* 130583755: interferon gamma receptor 2-like [K05133]
* JAK2 (130581802): tyrosine-protein kinase JAK2 [K04447; EC 2.7.10.2]
* CIITA (130574208): MHC class II transactivator [K08060; EC 2.7.11.1]
* 130587010: LOW QUALITY PROTEIN: HLA class II histocompatibility antigen, DQ beta 1 chain-like [K06752]
* 130587298: H-2 class II histocompatibility antigen, A-U alpha chain-like [K06752]
* 130587794: LOW QUALITY PROTEIN: SLA class II histocompatibility antigen, DQ haplotype C beta chain-like [K06752]
* 130587795: HLA class II histocompatibility antigen, DR beta 3 chain-like [K06752]
* 130588442: HLA class II histocompatibility antigen, DM beta chain-like [K06752]
* 130588576: H-2 class II histocompatibility antigen, I-E beta chain-like [K06752]
* 130588593: LOW QUALITY PROTEIN: H-2 class II histocompatibility antigen, I-E beta chain-like [K06752]
* IL18 (130585571): interleukin-18 [K05482]
* PIK3R2 (130586288): phosphatidylinositol 3-kinase regulatory subunit beta [K02649]
* 130572286: phosphatidylinositol 3-kinase regulatory subunit alpha [K02649]
* 130582513: phosphatidylinositol 3-kinase regulatory subunit alpha-like isoform X1 [K02649]
* PIK3R3 (130589279): phosphatidylinositol 3-kinase regulatory subunit gamma [K02649]
* PIK3CA (130581543): phosphatidylinositol 4,5-bisphosphate 3-kinase catalytic subunit alpha isoform isoform X1 [K00922; EC 2.7.1.153]
* PIK3CD (130579313): phosphatidylinositol 4,5-bisphosphate 3-kinase catalytic subunit delta isoform [K00922; EC 2.7.1.153]
* PIK3CB (130580167): phosphatidylinositol 4,5-bisphosphate 3-kinase catalytic subunit beta isoform [K00922; EC 2.7.1.153]
* 130587587: RAC-beta serine/threonine-protein kinase-like [K04456; EC 2.7.11.1]
* AKT3 (130588807): RAC-gamma serine/threonine-protein kinase [K04456; EC 2.7.11.1]
* AKT1 (130584616): RAC-alpha serine/threonine-protein kinase [K04456; EC 2.7.11.1]
* CCND3 (130586210): G1/S-specific cyclin-D3 [K10152]
* CDK6 (130582320): cyclin-dependent kinase 6 isoform X1 [K02091; EC 2.7.11.22]
* TNFSF10 (130575478): tumor necrosis factor ligand superfamily member 10 [K04721]
* 130587541: tumor necrosis factor receptor superfamily member 10B-like [K04722]
* FASLG (130577415): tumor necrosis factor ligand superfamily member 6 [K04389]
* FAS (130576365): tumor necrosis factor receptor superfamily member 6 [K04390]
* TNFRSF1A (130585550): tumor necrosis factor receptor superfamily member 1A [K03158]
* TRADD (130572707): tumor necrosis factor receptor type 1-associated DEATH domain protein [K03171]
* FADD (130577552): FAS-associated death domain protein [K02373]
* 130579140: caspase-8-like [K04398; EC 3.4.22.61]
* 130579159: caspase-8-like [K04398; EC 3.4.22.61]
* BID (130588951): BH3-interacting domain death agonist [K04726]
* BAX (130586922): apoptosis regulator BAX isoform X1 [K02159]
* VDAC1 (130576574): voltage-dependent anion-selective channel protein 1 [K05862]
* SLC25A4 (130575947): ADP/ATP translocase 1 [K05863]
* 130577913: ADP/ATP translocase 3 [K05863]
* SLC25A5 (130573289): ADP/ATP translocase 2 [K05863]
* 130584080: ADP/ATP translocase 3 [K05863]
* 130573198: cytochrome c [K08738]
* APAF1 (130585402): apoptotic protease-activating factor 1 isoform X1 [K02084]
* CASP9 (130585066): caspase-9 isoform X1 [K04399; EC 3.4.22.62]
* CASP3 (130575942): caspase-3 [K02187; EC 3.4.22.56]
* CPSF4 (130575702): cleavage and polyadenylation specificity factor subunit 4 [K14404]
* CPSF4L (130583696): putative cleavage and polyadenylation specificity factor subunit 4-like protein [K14404]
* 130585961: polyadenylate-binding protein 2-B-like [K14396]
* 130587531: polyadenylate-binding protein 2-like [K14396]
* 130588277: polyadenylate-binding protein 2 [K14396]
* NXT2 (130578941): NTF2-related export protein 2 [K14285]
* RAE1 (130580856): mRNA export factor RAE1 [K14298]
* NUP98 (130582744): nuclear pore complex protein Nup98-Nup96 isoform X1 [K14297]
* RSAD2 (130576778): S-adenosylmethionine-dependent nucleotide dehydratase RSAD2 [K15045]
* FDPS (130584673): farnesyl pyrophosphate synthase [K00787; EC 2.5.1.1, 2.5.1.10]
* PRKCA (130575162): protein kinase C alpha type [K02677; EC 2.7.11.13]
* RAF1 (130582944): RAF proto-oncogene serine/threonine-protein kinase isoform X1 [K04366; EC 2.7.11.1]
* MAP2K1 (130577141): dual specificity mitogen-activated protein kinase kinase 1 [K04368; EC 2.7.12.2]
* MAP2K2 (130586756): dual specificity mitogen-activated protein kinase kinase 2 [K04369; EC 2.7.12.2]
* MAPK1 (130575269): mitogen-activated protein kinase 1 [K04371; EC 2.7.11.24]
* 130575083: actin, cytoplasmic type 5 [K05692]
* ACTB (130575713): actin, cytoplasmic 1 [K05692]
* ACTG1 (130583706): actin, cytoplasmic 2 [K05692]
* RAB11A (130577145): ras-related protein Rab-11A isoform X1 [K07904]
* 130583227: ras-related protein Rab-11A-like [K07904]
* RAB11B (130579812): ras-related protein Rab-11B [K07905]
* XPO1 (130583322): exportin-1 [K14290]
* KPNA1 (130582278): importin subunit alpha-5 [K23940]
* KPNA2 (130575163): importin subunit alpha-1 [K15043]
* KPNA7 (130575709): importin subunit alpha-8 isoform X1 [K15043]
* KPNA5 (130575232): importin subunit alpha-6 [K15042]
* 130587724: importin subunit alpha-7-like [K15042]

The pathway described above: Influenza A - Malurus melanocephalus (red-backed fairy wren)
KEGG pathway mmea05164
Class: Human Diseases > Infectious disease: viral

Influenza is a contagious respiratory disease caused by influenza virus infection. Influenza A virus is responsible for both annual seasonal epidemics and periodic worldwide pandemics. Novel strains that cause pandemics arise from avian influenza virus by genetic reassortment among influenza viruses and two surface glycoproteins HA and NA form the basis of serologically distinct virus types. The innate immune system recognizes invaded virus through multiple mechanisms. Viral non-structural NS1 protein is a multifunctional virulence factor that interfere IFN-mediated antiviral response. It inhibits IFN production by blocking activation of transcription factors such as NF-kappa B and IRF3. NS1 further inhibits the activation of IFN-induced antiviral genes. PB1-F2 protein is another virulence factor that induce apoptosis of infected cells, which results in life-threatening bronchiolitis.
